EMBL GEMs Streptomyces pluripotens MUSC 135: Carbohydrates and related molecules
Organism: Streptomyces pluripotens MUSC 135
11 reactions and 7 genes.
The model file names no subsystems; reactions are grouped by the subsystem or pathway that their identifiers have in BiGG, VMH, KEGG or MetaCyc, so a group may be only a fragment of its pathway.

1. Alpha amylase, EC 3.2.1.1
   Starch → Dextrin  (extracellular space)
   Genes: WP_043434969.1

2. Aldehyde dehydrogenase  propanal  NAD
   H2O + NAD+ + Propanal → 2 H+ + NADH + Propionate (n-C3:0)  (cytosol)
   Genes: WP_039652964.1 or WP_039654257.1

3. Aldehyde dehydrogenase  aminoacetaldehyde  NAD
   H2O + NAD+ + Aminoacetaldehyde → Glycine + H+ + NADH  (cytosol)
   Genes: WP_039652964.1 or WP_039654257.1

4. Aldehyde dehydrogenase  hexanal  NAD, EC 1.2.1.3, 1.2.1.36, 1.2.1.48
   H2O + NAD+ + Hexanal → 2 H+ + Hexanoate (n-C6:0) + NADH  (cytosol)
   Genes: WP_039652964.1 or WP_039654257.1

5. Arabinose reductase, EC 1.1.1.2, 1.1.1.21
   L-Arabinose + H+ + NADPH ⇌ NADP+ + L Arabinitol  (cytosol)
   Genes: WP_039648115.1

6. Beta glucosidase  cellobiose, EC 3.2.1.21, 3.2.1.74
   H2O + Cellobiose → 2 D-Glucose  (extracellular space)
   Genes: WP_039649286.1

7. Beta glucosidase  methyl alpha D glucoside, EC 3.2.1.21
   H2O + Alpha Methyl D glucoside → D-Glucose + Methanol  (extracellular space)
   Genes: WP_039649286.1

8. Beta glucosidase, EC 3.2.1.21
   H2O + Beta Methylglucoside → D-Glucose + Methanol  (extracellular space)
   Genes: WP_039649286.1

9. FORAMD, EC 3.5.1.49
   H2O + Formamide → Formate + Ammonium  (cytosol)
   Genes: WP_039649318.1

10. B phosphoglucomutase, EC 5.4.2.6
   Beta D glucose 6 phosphate ⇌ Beta D Glucose 1 phosphate  (cytosol)

11. Salicin 6 phosphate glucohydrolase, EC 3.2.1.86
   H2O + Salicin 6-phosphate → D-Glucose 6-phosphate + 2 Hydroxymethyl phenol  (cytosol)
   Genes: WP_039649286.1 or WP_043408038.1

Genes: WP_043434969.1, WP_039652964.1, WP_039654257.1, WP_039648115.1, WP_039649286.1, WP_039649318.1, WP_043408038.1